Riboflavin metabolism in unclassified Oscillibacter (metagenomic species pangenome msp_1378)
Subsystem of Gut microbiome atlas model msp_1378, a genome-scale metabolic model of unclassified Oscillibacter (metagenomic species pangenome msp_1378). It holds 5 reactions.
The model file names no subsystems; reactions are grouped by the subsystem or pathway that their identifiers have in BiGG, VMH, KEGG or MetaCyc, so a group may be only a fragment of its pathway.

1. pyrimidine phosphatase (rxn05039), EC 3.1.3.-
   H2O + 5-Amino-6--5-phosphoribitylaminouracil -> Phosphate + H+ + 4--1-D-Ribitylamino-5-aminouracil  (cytosol)

2. FAD nucleotidohydrolase (rxn00121), EC 3.6.1.9, 3.6.1.18
   AMP + FMN -> H2O + FAD  (cytosol)

3. ATP:FMN adenylyltransferase (rxn00122), EC 2.7.7.2
   ATP + FMN -> PPi + FAD  (cytosol)

4. Riboflavin-5-phosphate phosphohydrolase (acid optimum) (rxn00391), EC 3.1.3.2
   H2O + FMN -> Phosphate + H+ + Riboflavin  (cytosol)

5. ATP:riboflavin 5'-phosphotransferase (rxn00392), EC 2.7.1.26
   ATP + Riboflavin -> ADP + FMN  (cytosol)